Auxin transport

Organism: Prunus persica
Source: Plant Reactome R-PPE-8868860; GO: auxin transport (GO:0060918)

Inferred computationally, by protein orthology, from the curated rice pathway; names of forms and residue numbers follow that pathway's proteins.

Part of: Hormone signaling, transport, and metabolism
Contains the pathways:
- Polar auxin transport
- Intracellular auxin transport

Participating genes (sub-pathways included) (15): LOC18770266, LOC18770421, LOC18772263, LOC18773846, LOC18776061, LOC18776435, LOC18777904, LOC18778075, LOC18782068, LOC18782492, LOC18784725, LOC18788337, LOC18789692, LOC18792180, PRUPE_1G071700